Gut microbiome atlas model msp_1215: Vitamin B6 metabolism
Organism: unclassified Porphyromonas (metagenomic species pangenome msp_1215)
10 reactions.
The model file names no subsystems; reactions are grouped by the subsystem or pathway that their identifiers have in BiGG, VMH, KEGG or MetaCyc, so a group may be only a fragment of its pathway.

1. Pyridoxamine-5'-phosphate:oxygen oxidoreductase (deaminating), EC 1.4.3.5
   H2O + O2 + Pyridoxamine phosphate -> NH3 + Pyridoxal phosphate + H2O2  (cytosol)

2. Pyridoxamine:oxygen oxidoreductase (deaminating), EC 1.4.3.5
   H2O + O2 + PM -> NH3 + H2O2 + Pyridoxal  (cytosol)

3. ATP:pyridoxal 5'-phosphotransferase, EC 2.7.1.35
   ATP + Pyridoxal -> ADP + Pyridoxal phosphate  (cytosol)

4. Pyridoxine:oxygen oxidoreductase (deaminating), EC 1.1.3.12, 1.4.3.5
   O2 + Pyridoxol -> H2O2 + Pyridoxal  (cytosol)

5. 4-phospho-D-erythronate:NAD+ 2-oxidoreductase, EC 1.1.1.290
   NAD + 4-Phosphoerythronate <-> NADH + H+ + 2-Oxo-3-hydroxy-4-phosphobutanoate  (cytosol)

6. O-Phospho-4-hydroxy-L-threonine:2-oxoglutarate aminotransferase, EC 2.6.1.52
   2-Oxoglutarate + 4-(Phosphonooxy)-threonine <-> L-Glutamate + 2-Oxo-3-hydroxy-4-phosphobutanoate  (cytosol)

7. NAD-dependent threonine 4-phosphate dehydrogenase, EC 1.1.1.262
   NAD + 4-(Phosphonooxy)-threonine <-> NADH + H+ + 2-Amino-3-oxo-4-phosphonooxybutyrate  (cytosol)

8. rxn05116
   H+ + 2-Amino-3-oxo-4-phosphonooxybutyrate -> CO2 + 3-Amino-2-oxopropyl phosphate  (cytosol)

9. pyridoxine 5'-phosphate synthase, EC 2.6.99.2
   1-deoxy-D-xylulose5-phosphate + 3-Amino-2-oxopropyl phosphate -> 2 H2O + Phosphate + 2 H+ + Pyridoxine phosphate  (cytosol)

10. Pyridoxine 5-phosphate:oxygen oxidoreductase (deaminating), EC 1.4.3.5
   O2 + Pyridoxine phosphate -> Pyridoxal phosphate + H2O2  (cytosol)